A KEGG organism pathway
Organism: Trematomus bernacchii (emerald rockcod) (Eukaryotes > Animals > Fishes > other Teleostei)
Projected from a reference pathway through KEGG orthologs, so not all of it need apply to this organism.

Reaction sequence 1:
1) L-Tryptophan => L-Formylkynurenine. L-Tryptophan + Oxygen <=> L-Formylkynurenine (R00678, EC 1.13.11.11, 1.13.11.52). Catalysed by tryptophan 2,3-dioxygenase: tdo2a (117490926); indoleamine 2,3-dioxygenase: ido1 (117496919), 117499780.
2) L-Formylkynurenine => L-Kynurenine. L-Formylkynurenine + H2O <=> Formate + L-Kynurenine (R01959, EC 3.5.1.9). Catalysed by arylformamidase: afmid (117474830).
3) L-Kynurenine => 3-Hydroxy-L-kynurenine. L-Kynurenine + Oxygen + NADPH + H+ <=> 3-Hydroxy-L-kynurenine + NADP+ + H2O (R01960, EC 1.14.13.9). Catalysed by kynurenine 3-monooxygenase: 117475637.
4) 3-Hydroxy-L-kynurenine => 3-Hydroxyanthranilate. 3-Hydroxy-L-kynurenine + H2O <=> 3-Hydroxyanthranilate + L-Alanine (R02668, EC 3.7.1.3). Catalysed by kynureninase: kynu (117499120).
5) 3-Hydroxyanthranilate => 2-Amino-3-carboxymuconate semialdehyde. 3-Hydroxyanthranilate + Oxygen <=> 2-Amino-3-carboxymuconate semialdehyde (R02665, EC 1.13.11.6). Catalysed by 3-hydroxyanthranilate 3,4-dioxygenase: haao (117476250).
6) 2-Amino-3-carboxymuconate semialdehyde => 2-Aminomuconate semialdehyde. 2-Amino-3-carboxymuconate semialdehyde <=> 2-Aminomuconate semialdehyde + CO2 (R04323, EC 4.1.1.45). Catalysed by aminocarboxymuconate-semialdehyde decarboxylase: acmsd (117485757).
7) 2-Aminomuconate semialdehyde => 2-Aminomuconate. 2-Aminomuconate semialdehyde + NAD+ + H2O <=> 2-Aminomuconate + H+ + NADH (R03889, EC 1.2.1.32). Catalysed by aminomuconate-semialdehyde dehydrogenase: aldh8a1 (117493461).

Reaction sequence 2:
1) L-Tryptophan => 5-Hydroxy-L-tryptophan. Tetrahydrobiopterin + L-Tryptophan + Oxygen <=> 5-Hydroxy-L-tryptophan + Dihydrobiopterin + H2O (R01814, EC 1.14.16.4). Catalysed by tryptophan 5-monooxygenase: 117491105, tph1a (117491916), tph2 (117496619).
2) 5-Hydroxy-L-tryptophan => Serotonin. 5-Hydroxy-L-tryptophan <=> Serotonin + CO2 (R02701, EC 4.1.1.28). Catalysed by aromatic-L-amino-acid/L-tryptophan decarboxylase: 117480093, 117480719, 117480720.
3) Serotonin => N-Acetylserotonin. Acetyl-CoA + Serotonin <=> CoA + N-Acetylserotonin (R02911, EC 2.3.1.87). Catalysed by arylalkylamine N-acetyltransferase: 117480002, aanat1 (117482324), aanat2 (117493183).
4) N-Acetylserotonin => Melatonin. S-Adenosyl-L-methionine + N-Acetylserotonin <=> S-Adenosyl-L-homocysteine + Melatonin (R03130, EC 2.1.1.4). Catalysed by acetylserotonin O-methyltransferase: asmt2 (117480060), asmt (117485872).

Further reactions:
  L-Tryptophan => Tryptamine. L-Tryptophan <=> Tryptamine + CO2 (R00685, EC 4.1.1.105, 4.1.1.28). Catalysed by aromatic-L-amino-acid/L-tryptophan decarboxylase: 117480093, 117480719, 117480720.
  3-Hydroxyanthranilate => Cinnavalininate. 2 3-Hydroxyanthranilate + 4 Oxygen <=> Cinnavalininate + 2 Superoxide + 2 Hydrogen peroxide + 2 H+ (R02670, EC 1.11.1.6). Catalysed by catalase: cat (117497209).
  Indole-3-acetaldehyde => Indole-3-acetate. Indole-3-acetaldehyde + NAD+ + H2O <=> Indole-3-acetate + NADH + H+ (R02678, EC 1.2.1.3). Catalysed by aldehyde dehydrogenase (NAD+): 117468703, 117468704, 117470728, aldh16a1 (117479085), aldh3a2b (117490492); aldehyde dehydrogenase family 9 member A1: aldh9a1b (117488682), aldh9a1a.1 (117491002); aldehyde dehydrogenase family 7 member A1: aldh7a1 (117495587).
  L-Tryptophan => Indolepyruvate. L-Tryptophan + H2O + Oxygen <=> Indolepyruvate + Ammonia + Hydrogen peroxide (R00677, EC 1.4.3.2). Catalysed by L-amino-acid oxidase: il4i1 (117468930), 117469869, 117486838.
  L-Formylkynurenine => Formylanthranilate. L-Formylkynurenine + H2O <=> Formylanthranilate + L-Alanine (R03936, EC 3.7.1.3). Catalysed by kynureninase: kynu.
  Formylanthranilate => Anthranilate. Formylanthranilate + H2O <=> Formate + Anthranilate (R00988, EC 3.5.1.9). Catalysed by arylformamidase: afmid.
  L-Kynurenine => Anthranilate. L-Kynurenine + H2O <=> Anthranilate + L-Alanine (R00987, EC 3.7.1.3). Catalysed by kynureninase: kynu.
  L-Kynurenine => 4-(2-Aminophenyl)-2,4-dioxobutanoate. L-Kynurenine + 2-Oxoglutarate <=> 4-(2-Aminophenyl)-2,4-dioxobutanoate + L-Glutamate (R01956, EC 2.6.1.7). Catalysed by kynurenine---oxoglutarate transaminase / cysteine-S-conjugate beta-lyase / glutamine---phenylpyruvate transaminase: kyat1 (117476427), 117491025; kynurenine/2-aminoadipate aminotransferase: aadat (117498116).
  3-Hydroxy-L-kynurenine => 4-(2-Amino-3-hydroxyphenyl)-2,4-dioxobutanoate. 3-Hydroxy-L-kynurenine + 2-Oxoglutarate <=> 4-(2-Amino-3-hydroxyphenyl)-2,4-dioxobutanoate + L-Glutamate (R04171, EC 2.6.1.7). Catalysed by kynurenine---oxoglutarate transaminase / cysteine-S-conjugate beta-lyase / glutamine---phenylpyruvate transaminase: kyat1, 117491025; kynurenine/2-aminoadipate aminotransferase: aadat.
  3-Hydroxykynurenamine => 4,8-Dihydroxyquinoline. 3-Hydroxykynurenamine + Oxygen <=> 4,8-Dihydroxyquinoline + Ammonia + Hydrogen peroxide (R04907, EC 1.4.3.4). Catalysed by monoamine oxidase: maoa (117476977), si:ch211-127i16.2 (117478911).
  2-Oxoadipate => Glutaryl-CoA. 2-Oxoadipate + CoA + NAD+ <=> Glutaryl-CoA + CO2 + NADH + H+ (R01933, EC 1.2.1.-). Catalysed by dihydrolipoyl dehydrogenase: dldh (117479815); 2-oxoglutarate dehydrogenase E2 component (dihydrolipoamide succinyltransferase): 117493080, dlst (117497337); 2-oxoadipate dehydrogenase E1 component: dhtkd1 (117494971).
  Glutaryl-CoA => Crotonoyl-CoA. Glutaryl-CoA + Electron-transferring flavoprotein <=> Crotonoyl-CoA + Reduced electron-transferring flavoprotein + CO2 (R02488, EC 1.3.8.6). Catalysed by glutaryl-CoA dehydrogenase: gcdhb (117479991), 117480960, 117481708.
  Crotonoyl-CoA => (S)-3-Hydroxybutanoyl-CoA. (S)-3-Hydroxybutanoyl-CoA <=> Crotonoyl-CoA + H2O (R03026, EC 4.2.1.17). Catalysed by enoyl-CoA hydratase: echs1 (117499490); enoyl-CoA hydratase / 3-hydroxyacyl-CoA dehydrogenase / 3,2-trans-enoyl-CoA isomerase: ehhadh (117485854); enoyl-CoA hydratase / long-chain 3-hydroxyacyl-CoA dehydrogenase: hadhab (117493891).
  (S)-3-Hydroxybutanoyl-CoA => Acetoacetyl-CoA. (S)-3-Hydroxybutanoyl-CoA + NAD+ <=> Acetoacetyl-CoA + NADH + H+ (R01975, EC 1.1.1.35). Catalysed by 3-hydroxyacyl-CoA dehydrogenase: hadh (117481691); enoyl-CoA hydratase / 3-hydroxyacyl-CoA dehydrogenase / 3,2-trans-enoyl-CoA isomerase: ehhadh.
  Acetoacetyl-CoA => Acetyl-CoA. 2 Acetyl-CoA <=> CoA + Acetoacetyl-CoA (R00238, EC 2.3.1.9). Catalysed by acetyl-CoA C-acetyltransferase: acat1 (117469644), acat2 (117492538).
  5-Hydroxy-L-tryptophan => 5-Hydroxy-N-formylkynurenine. 5-Hydroxy-L-tryptophan + Oxygen <=> 5-Hydroxy-N-formylkynurenine (R02702, EC 1.13.11.52). Catalysed by indoleamine 2,3-dioxygenase: ido1, 117499780.
  5-Hydroxy-N-formylkynurenine => 5-Hydroxykynurenine. 5-Hydroxy-N-formylkynurenine + H2O <=> 5-Hydroxykynurenine + Formate (R04911, EC 3.5.1.9). Catalysed by arylformamidase: afmid.
  5-Hydroxykynurenine => 5-Hydroxykynurenamine. 5-Hydroxykynurenamine + CO2 <=> 5-Hydroxykynurenine (R04909, EC 4.1.1.28). Catalysed by aromatic-L-amino-acid/L-tryptophan decarboxylase: 117480093, 117480719, 117480720.
  5-Hydroxykynurenamine => 4,6-Dihydroxyquinoline. 5-Hydroxykynurenamine + H2O + Oxygen <=> 4,6-Dihydroxyquinoline + Ammonia + Hydrogen peroxide + H2O (R04908, EC 1.4.3.4). Catalysed by monoamine oxidase: maoa, si:ch211-127i16.2.
  Serotonin => 5-Hydroxyindoleacetaldehyde. Serotonin + H2O + Oxygen <=> 5-Hydroxyindoleacetaldehyde + Ammonia + Hydrogen peroxide (R02908, EC 1.4.3.4). Catalysed by monoamine oxidase: maoa, si:ch211-127i16.2.
  5-Hydroxyindoleacetaldehyde => 5-Hydroxyindoleacetate. 5-Hydroxyindoleacetaldehyde + NAD+ + H2O <=> 5-Hydroxyindoleacetate + H+ + NADH (R04903, EC 1.2.1.3). Catalysed by aldehyde dehydrogenase (NAD+): 117468703, 117468704, 117470728, aldh16a1, aldh3a2b; aldehyde dehydrogenase family 9 member A1: aldh9a1b, aldh9a1a.1; aldehyde dehydrogenase family 7 member A1: aldh7a1.
  5-Hydroxyindoleacetate => 5-Methoxyindoleacetate. S-Adenosyl-L-methionine + 5-Hydroxyindoleacetate <=> S-Adenosyl-L-homocysteine + 5-Methoxyindoleacetate (R04905, EC 2.1.1.4). Catalysed by acetylserotonin O-methyltransferase: asmt2, asmt.
  5-Hydroxyindoleacetaldehyde => 5-Hydroxyindoleacetate. 5-Hydroxyindoleacetaldehyde + Oxygen + H2O <=> 5-Hydroxyindoleacetate + Hydrogen peroxide (R04904, EC 1.2.3.1). Catalysed by aldehyde oxidase: aox6 (117499028), 117499029.
  Serotonin => Formyl-5-hydroxykynurenamine. Serotonin + Oxygen <=> Formyl-5-hydroxykynurenamine (R02909, EC 1.13.11.52). Catalysed by indoleamine 2,3-dioxygenase: ido1, 117499780.
  Melatonin => Formyl-N-acetyl-5-methoxykynurenamine. Melatonin + Oxygen <=> Formyl-N-acetyl-5-methoxykynurenamine (R03628, EC 1.13.11.52). Catalysed by indoleamine 2,3-dioxygenase: ido1, 117499780.
  Melatonin => 6-Hydroxymelatonin. Melatonin + [Reduced NADPH---hemoprotein reductase] + Oxygen <=> 6-Hydroxymelatonin + [Oxidized NADPH---hemoprotein reductase] + H2O (R03629, EC 1.14.14.1). Catalysed by cytochrome P450 family 1 subfamily B1: cyp1b1 (117475682).
  Tryptamine => Indole-3-acetaldehyde. Tryptamine + H2O + Oxygen <=> Indole-3-acetaldehyde + Ammonia + Hydrogen peroxide (R02173, EC 1.4.3.22, 1.4.3.4). Catalysed by monoamine oxidase: maoa, si:ch211-127i16.2; diamine oxidase: aoc1 (117479624).

The pathway described above: Tryptophan metabolism - Trematomus bernacchii (emerald rockcod)
KEGG pathway tben00380
Class: Metabolism > Amino acid metabolism

Modules complete in this genome:
  Melatonin biosynthesis, animals, tryptophan => serotonin => melatonin (M00037)
  Tryptophan metabolism, tryptophan => kynurenine => 2-aminomuconate (M00038)
  NAD biosynthesis, tryptophan => quinolinate => NAD (M00912)
